(R)-pantothenate biosynthesis in Peptoclostridium litorale DSM 5388

Class: Cofactor biosynthesis. Proteins placed by automatic annotation (unreviewed entries).

Sub-pathway: (R)-pantoate from 3-methyl-2-oxobutanoate
Step 1 of 2: 3-methyl-2-oxobutanoate hydroxymethyltransferase (EC 2.1.2.11). Genes: panB (CLIT_5c01600, A0A069RHA3)
  (6R)-5,10-methylene-5,6,7,8-tetrahydrofolate + 3-methyl-2-oxobutanoate + H2O = 2-dehydropantoate + (6S)-5,6,7,8-tetrahydrofolate [RHEA:11824]

Sub-pathway: beta-alanine from L-aspartate
Step 1 of 1: aspartate 1-decarboxylase (EC 4.1.1.11). Genes: panD (CLIT_5c01620, A0A069RJ53)
  L-aspartate + H(+) = beta-alanine + CO2 [RHEA:19497]

Sub-pathway: (R)-pantothenate from (R)-pantoate and beta-alanine
Step 1 of 1: pantoate--beta-alanine ligase (AMP-forming) (EC 6.3.2.1). Genes: panC (CLIT_5c01610, A0A069RGK1)
  (R)-pantoate + beta-alanine + ATP = (R)-pantothenate + AMP + diphosphate + H(+) [RHEA:10912]
